MapMan bin: Photosynthesis > photophosphorylation > cytochrome b6/f complex > component PetM/VII
Species: Daucus carota
Database: MapMan bin assignment (PLAZA 5.0)
Identifier: 1.1.2.7
Parent bin: Photosynthesis > photophosphorylation > cytochrome b6/f complex

Genes assigned to this bin (3):
- DCAR_000094
- DCAR_001610
- DCAR_029046
